Cyanoamino acid metabolism - Pantoea dispersa
KEGG pathway pdip00460
Organism: Pantoea dispersa (Prokaryotes > Bacteria > Enterobacteria > Pantoea)
The steps and any description are KEGG's general ones. This genome's genes are matched to them by orthology.
Only part of this genome's gene assignments is listed here.
Class: Metabolism > Metabolism of other amino acids

## Reactions
- L-Asparagine => L-Aspartate. L-Asparagine + H2O <=> L-Aspartate + Ammonia (R00485, EC 3.5.1.1). Catalysed by L-asparaginase: ansA (KFZ74_09735); L-asparaginase / beta-aspartyl-peptidase: KFZ74_13485.
- 3-Cyano-L-alanine => gamma-Glutamyl-beta-cyanoalanine. 3-Cyano-L-alanine + L-Glutamate <=> gamma-Glutamyl-beta-cyanoalanine + H2O (R03970, EC 2.3.2.2). Catalysed by gamma-glutamyltranspeptidase / glutathione hydrolase: ggt (KFZ74_18170).
- 3-Aminopropiononitrile => gamma-Glutamyl-beta-aminopropiononitrile. 3-Aminopropiononitrile + L-Glutamate <=> gamma-Glutamyl-beta-aminopropiononitrile + H2O (R03971, EC 2.3.2.2). Catalysed by gamma-glutamyltranspeptidase / glutathione hydrolase: ggt.
- Dhurrin => (S)-4-Hydroxymandelonitrile. Dhurrin + H2O <=> (S)-4-Hydroxymandelonitrile + beta-D-Glucose (R10035, EC 3.2.1.21). Catalysed by beta-glucosidase: bglX (KFZ74_13800).
- Prunasin => Mandelonitrile. Prunasin + H2O <=> Mandelonitrile + D-Glucose (R02558, EC 3.2.1.21). Catalysed by beta-glucosidase: bglX.
- Amygdalin => Prunasin. Prunasin + D-Glucose <=> Amygdalin + H2O (R02985, EC 3.2.1.21). Catalysed by beta-glucosidase: bglX.
- Lotaustralin => (2R)-2-Hydroxy-2-methylbutanenitrile. Lotaustralin + H2O <=> (2R)-2-Hydroxy-2-methylbutanenitrile + beta-D-Glucose (R10039, EC 3.2.1.21). Catalysed by beta-glucosidase: bglX.
- Linamarin => Acetone cyanohydrin. Linamarin + H2O <=> Acetone cyanohydrin + beta-D-Glucose (R10040, EC 3.2.1.21). Catalysed by beta-glucosidase: bglX.
